Protein modification > phosphorylation > TKL protein kinase superfamily > LRR-X protein kinase families > protein kinase (LRR-Xc)
Spirodela polyrhiza, MapMan bin assignment (PLAZA 5.0)

Identifier: 18.4.1.10.3
Parent bin: Protein modification > phosphorylation > TKL protein kinase superfamily > LRR-X protein kinase families

Genes assigned to this bin (2):
- Spipo2G0072100
- Spipo4G0097200
